Organism: Glycine max
Source: SoyCyc table of 20230103 (computationally predicted pathway/genome database)

Steps:
1. β-D-fructofuranose 1,6-bisphosphate + H2O => β-D-fructofuranose 6-phosphate + phosphate (EC 3.1.3.11; location: periplasm (sensu Gram-negative Bacteria), cytosol)
   enzyme: fructose-1,6-bisphosphatase, encoded by Glyma.16G168000, Glyma.20G166400, Glyma.20G231200, Glyma.10G225400, Glyma.08G182300, Glyma.08G067500, Glyma.15G050101, Glyma.07G142700, Glyma.07G182300, Glyma.18G193600
   follows step 2
2. ATP + β-D-fructofuranose 6-phosphate => H+ + ADP + β-D-fructofuranose 1,6-bisphosphate (EC 2.7.1.11)
   enzyme: 6-phosphofructokinase, encoded by Glyma.04G086900, Glyma.20G195733, Glyma.02G040301, Glyma.12G016500, Glyma.10G194300, Glyma.08G031700, Glyma.08G199800, Glyma.08G280700, Glyma.01G024800, Glyma.01G005400, Glyma.15G020900, Glyma.07G269500, Glyma.07G014300, Glyma.07G126400, Glyma.11G108900, Glyma.13G353400, Glyma.05G224900, Glyma.06G088600, Glyma.18G145500
3. β-D-fructofuranose 1,6-bisphosphate <=> glycerone phosphate + D-glyceraldehyde 3-phosphate (EC 4.1.2.13)
   enzyme: fructose-bisphosphate aldolase, encoded by Glyma.04G008300, Glyma.20G122500, Glyma.02G222400, Glyma.02G303000, Glyma.12G037400, Glyma.12G153001, Glyma.10G268500, Glyma.10G066700, Glyma.11G111100, Glyma.11G111400, Glyma.13G151800, Glyma.14G010900, Glyma.14G189400, Glyma.03G191500
4. glycerone phosphate <=> D-glyceraldehyde 3-phosphate (EC 5.3.1.1)
   enzyme: triose-phosphate isomerase, encoded by Glyma.10G059500, Glyma.15G038100, Glyma.13G336200, Glyma.13G146200, Glyma.03G185800, Glyma.19G186000
5. D-glyceraldehyde 3-phosphate + phosphate + NAD+ <=> H+ + 3-phospho-D-glyceroyl phosphate + NADH (EC 1.2.1.12)
   enzyme: glyceraldehyde-3-phosphate dehydrogenase, encoded by Glyma.16G081400, Glyma.04G193500, Glyma.04G193400, Glyma.11G247600, Glyma.05G073100, Glyma.06G172600, Glyma.06G172551, Glyma.06G172700, Glyma.03G092700, Glyma.19G078300, Glyma.18G009700
   follows step 3
6. 3-phospho-D-glyceroyl phosphate + ADP <=> 3-phospho-D-glycerate + ATP (EC 2.7.2.3)
   enzyme: phosphoglycerate kinase, encoded by Glyma.08G165400, Glyma.08G165500, Glyma.15G262100, Glyma.15G261900, Glyma.13G045400, Glyma.19G049732
7. 3-phospho-D-glycerate <=> 2-phospho-D-glycerate (EC 5.4.2.11)
   enzyme: phosphoglycerate mutase, encoded by Glyma.06G105600, Glyma.14G170700, Glyma.13G087800, Glyma.08G138100, Glyma.08G144433, Glyma.02G066000, Glyma.04G104500, Glyma.16G146900
8. 3-phospho-D-glycerate <=> 2-phospho-D-glycerate (EC 5.4.2.12)
   enzyme: 2,3-bisphosphoglycerate-independent phosphoglycerate mutase, encoded by Glyma.09G270500, Glyma.03G146850, Glyma.18G219100, Glyma.18G279400
   follows step 6
9. 2-phospho-D-glycerate <=> phosphoenolpyruvate + H2O (EC 4.2.1.11)
   enzyme: enolase, encoded by Glyma.16G100866, Glyma.16G204600, Glyma.04G144300, Glyma.04G157000, Glyma.02G304200, Glyma.15G235300, Glyma.15G207833, Glyma.09G153900, Glyma.14G009600, Glyma.06G208200, Glyma.03G190500, Glyma.19G190900
   follows step 7
10. H+ + phosphoenolpyruvate + ADP => pyruvate + ATP (EC 2.7.1.40)
   enzyme: pyruvate kinase, encoded by Glyma.16G152300, Glyma.16G173100, Glyma.20G211200, Glyma.20G189300, Glyma.20G164500, Glyma.20G024800, Glyma.20G136200, Glyma.02G071002, Glyma.02G165300, Glyma.02G071100, Glyma.02G165000, Glyma.10G065000, Glyma.10G178900, Glyma.10G227800, Glyma.10G255100, Glyma.10G201100, Glyma.01G200200, Glyma.07G224800, Glyma.11G041902, Glyma.09G126300, Glyma.13G149800, Glyma.05G000700, Glyma.05G095000, Glyma.05G079651, Glyma.03G189700, Glyma.19G000700, Glyma.19G190100
   follows step 11
11. H2O + pyruvate + ATP <=> 2 H+ + phosphate + phosphoenolpyruvate + AMP (EC 2.7.9.2)
   no enzyme is linked to this step in the database

Genes (117): Glyma.16G168000, Glyma.20G166400, Glyma.20G231200, Glyma.10G225400, Glyma.08G182300, Glyma.08G067500, Glyma.15G050101, Glyma.07G142700, Glyma.07G182300, Glyma.18G193600, Glyma.04G086900, Glyma.20G195733, Glyma.02G040301, Glyma.12G016500, Glyma.10G194300, Glyma.08G031700, Glyma.08G199800, Glyma.08G280700, Glyma.01G024800, Glyma.01G005400, Glyma.15G020900, Glyma.07G269500, Glyma.07G014300, Glyma.07G126400, Glyma.11G108900, Glyma.13G353400, Glyma.05G224900, Glyma.06G088600, Glyma.18G145500, Glyma.04G008300, Glyma.20G122500, Glyma.02G222400, Glyma.02G303000, Glyma.12G037400, Glyma.12G153001, Glyma.10G268500, Glyma.10G066700, Glyma.11G111100, Glyma.11G111400, Glyma.13G151800, Glyma.14G010900, Glyma.14G189400, Glyma.03G191500, Glyma.10G059500, Glyma.15G038100, Glyma.13G336200, Glyma.13G146200, Glyma.03G185800, Glyma.19G186000, Glyma.16G081400, Glyma.04G193500, Glyma.04G193400, Glyma.11G247600, Glyma.05G073100, Glyma.06G172600, Glyma.06G172551, Glyma.06G172700, Glyma.03G092700, Glyma.19G078300, Glyma.18G009700, Glyma.08G165400, Glyma.08G165500, Glyma.15G262100, Glyma.15G261900, Glyma.13G045400, Glyma.19G049732, Glyma.06G105600, Glyma.14G170700, Glyma.13G087800, Glyma.08G138100, Glyma.08G144433, Glyma.02G066000, Glyma.04G104500, Glyma.16G146900, Glyma.09G270500, Glyma.03G146850, Glyma.18G219100, Glyma.18G279400, Glyma.16G100866, Glyma.16G204600, Glyma.04G144300, Glyma.04G157000, Glyma.02G304200, Glyma.15G235300, Glyma.15G207833, Glyma.09G153900, Glyma.14G009600, Glyma.06G208200, Glyma.03G190500, Glyma.19G190900, Glyma.16G152300, Glyma.16G173100, Glyma.20G211200, Glyma.20G189300, Glyma.20G164500, Glyma.20G024800, Glyma.20G136200, Glyma.02G071002, Glyma.02G165300, Glyma.02G071100, Glyma.02G165000, Glyma.10G065000, Glyma.10G178900, Glyma.10G227800, Glyma.10G255100, Glyma.10G201100, Glyma.01G200200, Glyma.07G224800, Glyma.11G041902, Glyma.09G126300, Glyma.13G149800, Glyma.05G000700, Glyma.05G095000, Glyma.05G079651, Glyma.03G189700, Glyma.19G000700, Glyma.19G190100

Pathway name: glycolysis II (from fructose 6-phosphate)

Identifier: PWY-5484
Pathway class: Glycolysis
Part of: superpathway of anaerobic sucrose degradation
Linked pathways: β-D-glucose 6-phosphate -> an [HPr protein]-Nπ-phospho-L-histidine [in] + D-glucopyranose [out] => D-glucopyranose 6-phosphate [in] + an [HPr]-L-histidine [in]; pyruvate -> pyruvate decarboxylation to acetyl CoA -> Amino Acid Biosynthesis; β-D-fructofuranose 6-phosphate -> D-allose degradation -> D-mannose degradation -> D-sorbitol degradation II
Evidence in the reference record: experimental

Summary (from the reference record of this pathway):
General Background Glycolysis, which was first studied as a pathway for the utilization of glucose, is one of the components of central metabolism, the other two being the pentose phosphate pathway and the TCA cycle. As such, its functioning is essential under all conditions of growth because it produces six (β-D-glucose-6-phosphate, D-fructose-6-phosphate, dihydroxyacetone phosphate, 3-phospho-D-glycerate, phosphoenolpyruvate, and pyruvate) of the 13 precursor metabolites that are the starting materials for the biosynthesis of building blocks for macromolecules and other needed small molecules. Glycolysis can be found, if at least in part, in all organisms. Glycolysis has evolved to fulfill two essential functions: i) it oxidizes hexoses to generate ATP, reductants and pyruvate, and ii) being an amphibolic pathway (pathway that involves both catabolism and anabolism), it can reversibly produce hexoses from various low-molecular weight molecules. Because various degradation pathways feed into glycolysis at many different points, glycolysis or portions of it run in the forward or reverse direction, depending on the carbon source being utilized, in order to satisfy the cell's need for precursor metabolites and energy. This switching of direction is possible because all but two of the enzymatic reactions comprising glycolysis are reversible, and the conversions catalyzed by the two exceptions are rendered functionally reversible by other enzymes (fructose-1,6-bisphosphatase and phosphoenolpyruvate synthetase) that catalyze different irreversible reactions flowing in the opposite direction. About This Pathway The standard glycolysis pathway (glycolysis I) depicts the sugar input into the pathway as glucose. However, the glycolysis pathway is utilized for the degradation of many different types of sugars. This partial depiction of the glycolysis pathway is used with substrates other than glucose, such as D-allose, L-sorbose, D-mannitol, D-sorbitol, D-mannose and sucrose, which are processed into D-fructose-6-phosphate. D-fructose-6-phosphate enters glycolysis and is processed to the end product pyruvate, which is often fermented further into fermentation products such as ethanol, lactate and acetate.
